Protein lipoylation via exogenous pathway in Aspergillus wentii DTO 134E9

Class: Protein modification. Proteins placed by automatic annotation (unreviewed entries).

Other members. Genes: ASPWEDRAFT_26168 (A0A1L9RP55)
